Pathway: Biosynthesis of various plant secondary metabolites - Treponema succinifaciens
KEGG pathway tsu00999
Organism: Treponema succinifaciens (Prokaryotes > Bacteria > Spirochaetota > Treponema)
Derived from the reference map by orthology, which does not show that the pathway is active here.
Class: Metabolism > Biosynthesis of other secondary metabolites

Reactions
* L-Methionine => S-Adenosyl-L-methionine. Orthophosphate + Diphosphate + S-Adenosyl-L-methionine <=> ATP + L-Methionine + H2O (R00177, EC 2.5.1.6). Catalysed by S-adenosylmethionine synthetase: Tresu_2376.
* cis-beta-D-Glucosyl-2-hydroxycinnamate => cis-2-Hydroxycinnamate. cis-beta-D-Glucosyl-2-hydroxycinnamate + H2O <=> cis-2-Hydroxycinnamate + D-Glucose (R04998, EC 3.2.1.21). Catalysed by beta-glucosidase: Tresu_0402.
* 3-Dehydroshikimate => 3,5-Dehydroshikimate. 3-Dehydroshikimate + NADP+ <=> 3,5-Dehydroshikimate + NADPH + H+ (R12885, EC 1.1.1.25). Catalysed by 3-dehydroquinate dehydratase / shikimate dehydrogenase: Tresu_2533.
